# Carbapenem biosynthesis - Thiocystis violascens
KEGG pathway tvi00332
Organism: Thiocystis violascens (Prokaryotes > Bacteria > other Gammaproteobacteria > Thiocystis)
Genes are placed on KEGG's reference pathway by orthology. The organism may not use every step.
Class: Metabolism > Biosynthesis of other secondary metabolites

Reactions:
L-Glutamate => L-Glutamyl 5-phosphate. ATP + L-Glutamate <=> ADP + L-Glutamyl 5-phosphate (R00239, EC 2.7.2.11). Catalysed by glutamate 5-kinase: Thivi_2542.
L-Glutamyl 5-phosphate => L-Glutamate 5-semialdehyde. L-Glutamate 5-semialdehyde + Orthophosphate + NADP+ <=> L-Glutamyl 5-phosphate + NADPH + H+ (R03313, EC 1.2.1.41). Catalysed by glutamate-5-semialdehyde dehydrogenase: Thivi_0983.
